Organism: Drosophila melanogaster

Inferred computationally, by protein orthology, from the curated human pathway; names of forms and residue numbers follow that pathway's proteins.

Steps:

Reaction 1: Formation of GINS complex
Sld5 + Psf2 + Psf3 + Psf1 -> GINS complex
Takes place in: nucleoplasm
Where:
  GINS complex = complex of Sld5, Psf2, Psf3, Psf1
References, PMID: 17417653

Members (4): Psf1, Psf2, Psf3, Sld5

Pathway: Unwinding of DNA
Reactome R-DME-176974

Parent pathway: DNA strand elongation

References, PMID: 15707891, 10834843